Valine, leucine, and isoleucine metabolism in Megasphaera cerevisiae DSM 20462
Subsystem of EMBL GEMs Megasphaera cerevisiae DSM 20462, a genome-scale metabolic model of Megasphaera cerevisiae DSM 20462. It holds 14 reactions and 14 genes.
The model file names no subsystems; reactions are grouped by the subsystem or pathway that their identifiers have in BiGG, VMH, KEGG or MetaCyc, so a group may be only a fragment of its pathway.

reaction | equation | compartment | EC | gene rule | PMID
Acetolactate synthase | H+ + 2 Pyruvate → (S)-2-Acetolactate + CO2 | cytosol | 2.2.1.6 | (B5D51_RS10645 and ilvN) or (B5D51_RS12480 and ilvB) or (ilvB and WP_048515426.1) | -
Ketol-acid reductoisomerase (2,3-dihydroxy-3-methylbutanoate) | (R)-2,3-Dihydroxy-3-methylbutanoate + NADP+ ⇌ (S)-2-Acetolactate + H+ + NADPH | cytosol | 1.1.1.86 | ilvC or ilvC | -
Dihydroxy-acid dehydratase (2,3-dihydroxy-3-methylbutanoate) | (R)-2,3-Dihydroxy-3-methylbutanoate → 3-Methyl-2-oxobutanoate + H2O | cytosol | 4.2.1.9 | ilvD or B5D51_RS02365 or ilvD | -
2-isopropylmalate synthase | 3-Methyl-2-oxobutanoate + Acetyl-CoA + H2O → 3-Carboxy-3-hydroxy-4-methylpentanoate + CoA + H+ | cytosol | 2.3.3.13 | B5D51_RS09840 | -
2-isopropylmalate hydratase | 2-Isopropylmaleate + H2O ⇌ 3-Carboxy-3-hydroxy-4-methylpentanoate | cytosol | 4.2.1.33 | B5D51_RS09830 and leuC | -
3-isopropylmalate dehydrogenase | 3-Carboxy-2-hydroxy-4-methylpentanoate + NAD+ → 3-Carboxy-4-methyl-2-oxopentanoate + H+ + NADH | cytosol | 1.1.1.85 | leuB | -
2-Oxo-4-methyl-3-carboxypentanoate decarboxylation | 3-Carboxy-4-methyl-2-oxopentanoate + H+ → 4-Methyl-2-oxopentanoate + CO2 | cytosol | 1.1.1.85 | leuB (can also be spontaneous) | -
Leucine transaminase (irreversible) | 4-Methyl-2-oxopentanoate + L-Glutamate → 2-Oxoglutarate + L-Leucine | cytosol | 2.6.1.67 | B5D51_RS11845 | -
Isoleucine transaminase | 2-Oxoglutarate + L-Isoleucine ⇌ (S)-3-Methyl-2-oxopentanoate + L-Glutamate | cytosol | 2.6.1.42 | - | -
3-isopropylmalate dehydratase | 3-Carboxy-2-hydroxy-4-methylpentanoate ⇌ 2-Isopropylmaleate + H2O | cytosol | 4.2.1.33 | B5D51_RS09830 and leuC | -
L-threonine deaminase | L-Threonine → 2-Oxobutanoate + Ammonium | cytosol | 4.3.1.19 | WP_048515423.1 | -
2-aceto-2-hydroxybutanoate synthase | 2-Oxobutanoate + H+ + Pyruvate → (S)-2-Aceto-2-hydroxybutanoate + CO2 | cytosol | 2.2.1.6 | (B5D51_RS10645 and ilvN) or (B5D51_RS12480 and ilvB) or (ilvB and WP_048515426.1) | -
Ketol-acid reductoisomerase (2-Acetolactate) | (S)-2-Aceto-2-hydroxybutanoate + H+ + NADPH ⇌ (R)-2,3-Dihydroxy-3-methylpentanoate + NADP+ | cytosol | 1.1.1.86 | ilvC or ilvC | -
Dihydroxy-acid dehydratase (2,3-dihydroxy-3-methylpentanoate) | (R)-2,3-Dihydroxy-3-methylpentanoate → (S)-3-Methyl-2-oxopentanoate + H2O | cytosol | 4.2.1.9 | ilvD or ilvD | -